Fatty acid oxidation in Aeromonas caviae FDAARGOS 75
Subsystem of AGORA2 Aeromonas caviae FDAARGOS 75, a genome-scale metabolic model of Aeromonas caviae FDAARGOS 75, version 2.01. It holds 8 reactions and 9 genes.

- Acetyl-CoA + Butanoyl-CoA <=> 3-Oxohexanoyl-CoA + Coenzyme A in the cytosol. acetyl-CoA C-acyltransferase (butanoyl-CoA) (r) (EC 2.3.1.16), encoded by (Aeromonas_caviae_FDAARGOS_75__.RAST.CDS.3006 or Aeromonas_caviae_FDAARGOS_75__.RAST.CDS.708) or (Aeromonas_caviae_FDAARGOS_75__.RAST.CDS.708 or Aeromonas_caviae_FDAARGOS_75__.RAST.CDS.3006 or Aeromonas_caviae_FDAARGOS_75__.RAST.CDS.3018). MetaNetX MNXR343.
- Acetyl-CoA + Hexanoyl-CoA (n-C6:0CoA) <=> 3-Oxooctanoyl-CoA + Coenzyme A in the cytosol. acetyl-CoA C-acyltransferase (hexanoyl-CoA) (r) (EC 2.3.1.16), encoded by Aeromonas_caviae_FDAARGOS_75__.RAST.CDS.3006 or Aeromonas_caviae_FDAARGOS_75__.RAST.CDS.708. MetaNetX MNXR344.
- Acetyl-CoA + Octanoyl-CoA (n-C8:0CoA) <=> 3-Oxodecanoyl-CoA + Coenzyme A in the cytosol. acetyl-CoA C-acyltransferase (octanoyl-CoA) (r) (EC 2.3.1.16), encoded by Aeromonas_caviae_FDAARGOS_75__.RAST.CDS.3006 or Aeromonas_caviae_FDAARGOS_75__.RAST.CDS.708. MetaNetX MNXR345.
- Acetyl-CoA + Decanoyl-CoA (n-C10:0CoA) <=> 3-Oxododecanoyl-CoA + Coenzyme A in the cytosol. acetyl-CoA C-acyltransferase (decanoyl-CoA) (r) (EC 2.3.1.16), encoded by Aeromonas_caviae_FDAARGOS_75__.RAST.CDS.3006 or Aeromonas_caviae_FDAARGOS_75__.RAST.CDS.708. MetaNetX MNXR346.
- Acetyl-CoA + Dodecanoyl-CoA (n-C12:0CoA) <=> 3-Oxotetradecanoyl-CoA + Coenzyme A in the cytosol. acetyl-CoA C-acyltransferase (dodecanoyl-CoA) (r) (EC 2.3.1.16), encoded by Aeromonas_caviae_FDAARGOS_75__.RAST.CDS.3006 or Aeromonas_caviae_FDAARGOS_75__.RAST.CDS.708. MetaNetX MNXR347.
- Acetyl-CoA + Tetradecanoyl-CoA (n-C14:0CoA) <=> 3-oxopalmitoyl-CoA(4-) + Coenzyme A in the cytosol. acetyl-CoA C-acyltransferase (tetradecanoyl-CoA) (r) (EC 2.3.1.16), encoded by Aeromonas_caviae_FDAARGOS_75__.RAST.CDS.3006 or Aeromonas_caviae_FDAARGOS_75__.RAST.CDS.708. MetaNetX MNXR348.
- acyl carrier protein + Acetyl-CoA <=> Acetyl-ACP + Coenzyme A in the cytosol. Acetyl Coenzyme A Acp Transacylase (EC 2.3.1.38), encoded by (Aeromonas_caviae_FDAARGOS_75__.RAST.CDS.2933 or Aeromonas_caviae_FDAARGOS_75__.RAST.CDS.2091 or Aeromonas_caviae_FDAARGOS_75__.RAST.CDS.1774) and (Aeromonas_caviae_FDAARGOS_75__.RAST.CDS.2929 or Aeromonas_caviae_FDAARGOS_75__.RAST.CDS.3263). MetaNetX MNXR35617.
- acyl carrier protein + Malonyl-CoA <=> Coenzyme A + Malonyl-[acyl-carrier protein] in the cytosol. Malonyl Coenzyme A-Acp Transacylase (EC 2.3.1.85), encoded by Aeromonas_caviae_FDAARGOS_75__.RAST.CDS.2932. MetaNetX MNXR35619.